UDP-alpha-D-glucuronate biosynthesis in Pseudomonas berkeleyensis

Class: Nucleotide-sugar biosynthesis. Proteins placed by automatic annotation (unreviewed entries).

Sub-pathway: UDP-alpha-D-glucuronate from UDP-alpha-D-glucose
Step 1 of 1: UDP-glucose 6-dehydrogenase (EC 1.1.1.22). Genes: HS968_13405 (A0A7G5DH24)
  UDP-alpha-D-glucose + 2 NAD(+) + H2O = UDP-alpha-D-glucuronate + 2 NADH + 3 H(+) [RHEA:23596]
